Pathway: Carbon fixation in photosynthetic organisms - Mycosarcoma maydis
KEGG pathway uma00710
Organism: Mycosarcoma maydis (Eukaryotes > Fungi > Basidiomycetes > Ustilaginomycetes)
Projected from a reference pathway through KEGG orthologs, so not all of it need apply to this organism.
Only part of this genome's gene assignments is listed here.
Class: Metabolism > Energy metabolism

## Reductive pentose phosphate cycle (Calvin cycle) (module M00165, partly present)
(1) CO2 + D-Ribulose 1,5-bisphosphate => 3-Phospho-D-glycerate. Reaction R00024.
(2) 3-Phospho-D-glycerate => 3-Phospho-D-glyceroyl phosphate. ATP + 3-Phospho-D-glycerate <=> ADP + 3-Phospho-D-glyceroyl phosphate (R01512, EC 2.7.2.3). Catalysed by phosphoglycerate kinase: UMAG_04871.
(3) 3-Phospho-D-glyceroyl phosphate => D-Glyceraldehyde 3-phosphate. D-Glyceraldehyde 3-phosphate + Orthophosphate + NAD+ <=> 3-Phospho-D-glyceroyl phosphate + NADH + H+ (R01061, EC 1.2.1.12). Catalysed by glyceraldehyde 3-phosphate dehydrogenase (phosphorylating): UMAG_02491.
(4) D-Glyceraldehyde 3-phosphate <=> Glycerone phosphate (R01015, EC 5.3.1.1). Catalysed by triosephosphate isomerase (TIM): UMAG_03299, UMAG_10627.
(5) D-Glyceraldehyde 3-phosphate + Glycerone phosphate => D-Fructose 1,6-bisphosphate. D-Fructose 1,6-bisphosphate <=> Glycerone phosphate + D-Glyceraldehyde 3-phosphate (R01068, EC 4.1.2.13). Catalysed by fructose-bisphosphate aldolase, class II: UMAG_00674.
(6) D-Fructose 1,6-bisphosphate => D-Fructose 6-phosphate. D-Fructose 1,6-bisphosphate + H2O <=> D-Fructose 6-phosphate + Orthophosphate (R00762, EC 3.1.3.11). Catalysed by fructose-1,6-bisphosphatase I: UMAG_02703.
(7) D-Fructose 6-phosphate + D-Glyceraldehyde 3-phosphate <=> D-Erythrose 4-phosphate + D-Xylulose 5-phosphate (R01067, EC 2.2.1.1). Catalysed by transketolase: UMAG_04967.
(8) D-Erythrose 4-phosphate + Glycerone phosphate => Sedoheptulose 1,7-bisphosphate. Sedoheptulose 1,7-bisphosphate <=> Glycerone phosphate + D-Erythrose 4-phosphate (R01829, EC 4.1.2.13). Catalysed by fructose-bisphosphate aldolase, class II: UMAG_00674.
(9) From the product of step 7: D-Erythrose 4-phosphate + D-Fructose 6-phosphate => Sedoheptulose 7-phosphate + D-Glyceraldehyde 3-phosphate. Sedoheptulose 7-phosphate + D-Glyceraldehyde 3-phosphate <=> D-Erythrose 4-phosphate + D-Fructose 6-phosphate (R08575, EC 2.2.1.2). Catalysed by transaldolase: UMAG_00038, UMAG_04138, UMAG_06453.
(10) From the product of step 8: Sedoheptulose 1,7-bisphosphate => Sedoheptulose 7-phosphate. Reaction R01845.
(11) Sedoheptulose 7-phosphate + D-Glyceraldehyde 3-phosphate <=> D-Ribose 5-phosphate + D-Xylulose 5-phosphate (R01641, EC 2.2.1.1). Catalysed by transketolase: UMAG_04967.
(12) D-Ribose 5-phosphate <=> D-Ribulose 5-phosphate (R01056, EC 5.3.1.6). Catalysed by ribose 5-phosphate isomerase A: UMAG_04159; ribose 5-phosphate isomerase B: UMAG_03103.
(13) From the product of step 11: D-Xylulose 5-phosphate => D-Ribulose 5-phosphate. D-Ribulose 5-phosphate <=> D-Xylulose 5-phosphate (R01529, EC 5.1.3.1). Catalysed by ribulose-phosphate 3-epimerase: UMAG_04797.
(14) D-Ribulose 5-phosphate => D-Ribulose 1,5-bisphosphate. Reaction R01523.

## C4-dicarboxylic acid cycle, phosphoenolpyruvate carboxykinase type (module M00170, partly present)
(1) Phosphoenolpyruvate => Oxaloacetate. Reaction R00345.
(2) Oxaloacetate <=> L-Aspartate. L-Aspartate + 2-Oxoglutarate <=> Oxaloacetate + L-Glutamate (R00355, EC 2.6.1.1). Catalysed by aspartate aminotransferase, cytoplasmic: UMAG_04562; aspartate aminotransferase, mitochondrial: UMAG_00595.
(3) L-Aspartate <=> Oxaloacetate. Reaction R00355 (UMAG_04562, UMAG_00595), as in step 2 of module M00170.
(4) Oxaloacetate => Phosphoenolpyruvate. ATP + Oxaloacetate <=> ADP + Phosphoenolpyruvate + CO2 (R00341, EC 4.1.1.49). Catalysed by phosphoenolpyruvate carboxykinase (ATP): UMAG_05130.

## Further reactions
* Oxaloacetate => (S)-Malate. (S)-Malate + NAD+ <=> Oxaloacetate + NADH + H+ (R00342, EC 1.1.1.37). Catalysed by malate dehydrogenase: UMAG_00403, UMAG_11161.
* Pyruvate <=> L-Alanine. L-Alanine + 2-Oxoglutarate <=> Pyruvate + L-Glutamate (R00258, EC 2.6.1.2). Catalysed by alanine transaminase: UMAG_10659.
* (S)-Malate <=> Pyruvate + CO2. (S)-Malate + NADP+ <=> Pyruvate + CO2 + NADPH + H+ (R00216, EC 1.1.1.40). Catalysed by malate dehydrogenase (oxaloacetate-decarboxylating)(NADP+): UMAG_11919.
